Protein glycosylation in Mycolicibacterium poriferae

Class: Protein modification. Proteins placed by automatic annotation (unreviewed entries).

Other members. Genes: MPOR_49470 (A0A6N4VH30)
